NAD(+) biosynthesis in Marinobacterium iners DSM 11526

Class: Cofactor biosynthesis. Proteins placed by automatic annotation (unreviewed entries).

Sub-pathway: iminoaspartate from L-aspartate (oxidase route)
Step 1 of 1: L-aspartate oxidase (EC 1.4.3.16). Genes: SAMN02745729_10528 (A0A1H4CJA2)
  L-aspartate + O2 = iminosuccinate + H2O2 [RHEA:25876]

Sub-pathway: nicotinate D-ribonucleotide from quinolinate
Step 1 of 1: nicotinate-nucleotide diphosphorylase (carboxylating) (EC 2.4.2.19). Genes: SAMN02745729_11428 (A0A1H4G474)
  nicotinate beta-D-ribonucleotide + CO2 + diphosphate = quinolinate + 5-phospho-alpha-D-ribose 1-diphosphate + 2 H(+) [RHEA:12733]

Sub-pathway: deamido-NAD(+) from nicotinate D-ribonucleotide
Step 1 of 1: nicotinate-nucleotide adenylyltransferase (EC 2.7.7.18). Genes: nadD (SAMN02745729_101551, A0A1H3YPA7)
  nicotinate beta-D-ribonucleotide + ATP + H(+) = deamido-NAD(+) + diphosphate [RHEA:22860]

Sub-pathway: NAD(+) from deamido-NAD(+) (L-Gln route)
Step 1 of 1: NAD(+) synthase (glutamine-hydrolyzing) (EC 6.3.5.1). Genes: nadE (SAMN02745729_107160, A0A1H4E6C6)
  deamido-NAD(+) + L-glutamine + ATP + H2O = L-glutamate + AMP + diphosphate + NAD(+) + H(+) [RHEA:24384]

Not placed at a step:
Other members. Genes: SAMN02745729_103247 (A0A1H4BCC7)
